# Limonene and pinene degradation - Mycobacterium shigaense
KEGG pathway mshg00903
Organism: Mycobacterium shigaense (Prokaryotes > Bacteria > Actinomycetota > Mycobacterium)
The steps and any description are KEGG's general ones. This genome's genes are matched to them by orthology.
Class: Metabolism > Metabolism of terpenoids and polyketides

Reactions
Perillyl aldehyde => Perillic acid. Perillyl aldehyde + H2O + NAD+ <=> Perillic acid + NADH + H+ (R06366, EC 1.2.1.3). Catalysed by aldehyde dehydrogenase (NAD+): MSG_00237, MSG_00310, MSG_00415, aldA_2 (MSG_04428), MSG_03551, MSG_03802, MSG_03871.
(R)-Limonene => Limonene-1,2-epoxide. (R)-Limonene + NADH + Oxygen + H+ <=> Limonene-1,2-epoxide + NAD+ + H2O (R06398, EC 1.14.13.107). Catalysed by limonene 1,2-monooxygenase: MSG_02711, MSG_04611.
Limonene-1,2-epoxide => Limonene-1,2-diol. Limonene-1,2-epoxide + H2O <=> Limonene-1,2-diol (R05784, EC 3.3.2.8). Catalysed by limonene-1,2-epoxide hydrolase: MSG_01455, MSG_01792.
(S)-Limonene => (4S)-Limonene-1,2-epoxide. (S)-Limonene + NADH + H+ + Oxygen <=> (4S)-Limonene-1,2-epoxide + NAD+ + H2O (R09385, EC 1.14.13.107). Catalysed by limonene 1,2-monooxygenase: MSG_02711, MSG_04611.
(4S)-Limonene-1,2-epoxide => (1R,2R,4S)-Limonene-1,2-diol. (4S)-Limonene-1,2-epoxide + H2O <=> (1R,2R,4S)-Limonene-1,2-diol (R09387, EC 3.3.2.8). Catalysed by limonene-1,2-epoxide hydrolase: MSG_01455, MSG_01792.
(S)-Limonene => (4S)-Limonene-1,2-epoxide. (S)-Limonene + NADPH + Oxygen + H+ <=> (4S)-Limonene-1,2-epoxide + NADP+ + H2O (R09389, EC 1.14.13.107). Catalysed by limonene 1,2-monooxygenase: MSG_02711, MSG_04611.
(R)-Limonene => Limonene-1,2-epoxide. (R)-Limonene + NADPH + Oxygen + H+ <=> Limonene-1,2-epoxide + NADP+ + H2O (R09393, EC 1.14.13.107). Catalysed by limonene 1,2-monooxygenase: MSG_02711, MSG_04611.
